# Methane metabolism - Marinomonas primoryensis
KEGG pathway mpri00680
Organism: Marinomonas primoryensis (Prokaryotes > Bacteria > other Gammaproteobacteria > Marinomonas)
The steps and any description are KEGG's general ones. This genome's genes are matched to them by orthology.
Class: Metabolism > Energy metabolism

Methane is metabolized principally by methanotrophs and methanogens in the global carbon cycle. Methanotrophs consume methane as the only source of carbon, while methanogens produce methane as a metabolic byproduct. Methylotrophs, which are microorganisms that can obtain energy for growth by oxidizing one-carbon compounds, such as methanol and methane, are situated between methanotrophs and methanogens. Methanogens can obtain energy for growth by converting a limited number of substrates to methane under anaerobic conditions. Three types of methanogenic pathways are known: CO2 to methane, methanol to methane, and acetate to methane. Methanogens use 2-mercaptoethanesulfonate (CoM; coenzyme M) as the terminal methyl carrier in methanogenesis and have four enzymes for CoM biosynthesis. Coenzyme B-Coenzyme M heterodisulfide reductase (Hdr), requiring for the final reaction steps of methanogenic pathway, is divided into two types: cytoplasmic HdrABC in most methanogens and membrane-bound HdrED in Methanosarcina species. In methanotrophs and methyltrophs methane is oxidized to form formaldehyde, which is at the diverging point for further oxidation to CO2 for energy source and assimilation for biosynthesis. There are three pathways that convert formaldehyde to C2 or C3 compounds: serine pathway, ribulose monophosphate pathway, and xylulose monophosphate pathway. The first two pathways are found in prokaryotes and the third is found in yeast. As a special case of methylotrophs, various amines can be used as carbon sources in trimethylamine metabolism.

## Serine biosynthesis, glycerate-3P => serine (module M00020, complete in this genome)
1. 3-Phospho-D-glycerate => 3-Phosphonooxypyruvate. 3-Phospho-D-glycerate + NAD+ <=> 3-Phosphonooxypyruvate + NADH + H+ (R01513, EC 1.1.1.95). Catalysed by D-3-phosphoglycerate dehydrogenase / 2-oxoglutarate reductase: MP3633_2466, MP3633_3659.
2. 3-Phosphonooxypyruvate => O-Phospho-L-serine. O-Phospho-L-serine + 2-Oxoglutarate <=> 3-Phosphonooxypyruvate + L-Glutamate (R04173, EC 2.6.1.52). Catalysed by phosphoserine aminotransferase: MP3633_1348.
3. O-Phospho-L-serine => L-Serine. O-Phospho-L-serine + H2O <=> L-Serine + Orthophosphate (R00582, EC 3.1.3.3). Catalysed by phosphoserine phosphatase: MP3633_2735.

## F420 biosynthesis, archaea (module M00378, partly present)
1. 5-Amino-6-(1-D-ribitylamino)uracil => 5-Amino-5-(4-hydroxybenzyl)-6-(D-ribitylimino)-5,6-dihydrouracil. 5-Amino-6-(1-D-ribitylamino)uracil + L-Tyrosine + S-Adenosyl-L-methionine <=> 5-Amino-5-(4-hydroxybenzyl)-6-(D-ribitylimino)-5,6-dihydrouracil + Iminoglycine + L-Methionine + 5'-Deoxyadenosine (R12161, EC 2.5.1.147). Catalysed by FO synthase: cofH (MP3633_0353), cofG (MP3633_0352).
2. 5-Amino-5-(4-hydroxybenzyl)-6-(D-ribitylimino)-5,6-dihydrouracil => 7,8-Didemethyl-8-hydroxy-5-deazariboflavin. 5-Amino-5-(4-hydroxybenzyl)-6-(D-ribitylimino)-5,6-dihydrouracil + S-Adenosyl-L-methionine <=> 7,8-Didemethyl-8-hydroxy-5-deazariboflavin + Ammonia + L-Methionine + 5'-Deoxyadenosine (R12162, EC 4.3.1.32). Catalysed by FO synthase: cofH, cofG.
3. New starting compound: (2S)-2-Phospholactate => (2S)-Lactyl-2-diphospho-5'-guanosine. (2S)-2-Phospholactate + GTP <=> (2S)-Lactyl-2-diphospho-5'-guanosine + Diphosphate (R09397, EC 2.7.7.68). Catalysed by 2-phospho-L-lactate/phosphoenolpyruvate guanylyltransferase: cofC (MP3633_0355).
4. (2S)-Lactyl-2-diphospho-5'-guanosine + 7,8-Didemethyl-8-hydroxy-5-deazariboflavin => Coenzyme F420-0. 7,8-Didemethyl-8-hydroxy-5-deazariboflavin + (2S)-Lactyl-2-diphospho-5'-guanosine <=> Coenzyme F420-0 + GMP (R09398, EC 2.7.8.28). Catalysed by LPPG:FO 2-phospho-L-lactate transferase: cofD (MP3633_0354).
5. Coenzyme F420-0 => Coenzyme F420-1. Coenzyme F420-0 + GTP + L-Glutamate <=> Coenzyme F420-1 + GDP + Orthophosphate (R09399, EC 6.3.2.31). Catalysed by coenzyme F420-0:L-glutamate ligase / coenzyme F420-1:gamma-L-glutamate ligase: MP3633_0356.
6. Coenzyme F420-1 => Coenzyme F420. Coenzyme F420-1 + GTP + L-Glutamate <=> Coenzyme F420 + GDP + Orthophosphate (R09400, EC 6.3.2.34). Catalysed by coenzyme F420-0:L-glutamate ligase / coenzyme F420-1:gamma-L-glutamate ligase: MP3633_0356.

## Formaldehyde assimilation, serine pathway (module M00346, partly present)
1. Glycine => L-Serine. 5,10-Methylenetetrahydrofolate + Glycine + H2O <=> Tetrahydrofolate + L-Serine (R00945, EC 2.1.2.1). Catalysed by glycine hydroxymethyltransferase: glyA (MP3633_2052).
2. L-Serine => Hydroxypyruvate. L-Serine + Glyoxylate <=> Hydroxypyruvate + Glycine (R00588, EC 2.6.1.45). Catalysed by alanine-glyoxylate transaminase / serine-glyoxylate transaminase / serine-pyruvate transaminase: MP3633_2300.
3. Hydroxypyruvate => D-Glycerate. D-Glycerate + NAD+ <=> Hydroxypyruvate + NADH + H+ (R01388, EC 1.1.1.29). Catalysed by glycerate dehydrogenase: MP3633_1985.
4. D-Glycerate => 2-Phospho-D-glycerate. Reaction R08572. No gene is listed for this step.
5. 2-Phospho-D-glycerate <=> Phosphoenolpyruvate. 2-Phospho-D-glycerate <=> Phosphoenolpyruvate + H2O (R00658, EC 4.2.1.11). Catalysed by enolase 1/2/3: MP3633_2746.
6. Phosphoenolpyruvate => Oxaloacetate. Orthophosphate + Oxaloacetate <=> H2O + Phosphoenolpyruvate + CO2 (R00345, EC 4.1.1.31). Catalysed by phosphoenolpyruvate carboxylase: MP3633_2791.
7. Oxaloacetate => (S)-Malate. Reaction R00342. No gene is listed for this step.
8. (S)-Malate => L-Malyl-CoA. Reaction R01256. No gene is listed for this step.
9. L-Malyl-CoA => Glyoxylate. Reaction R00473. No gene is listed for this step.
10. Glyoxylate => Glycine. Reaction R00588 (MP3633_2300), as in step 2 of module M00346.

## Formaldehyde assimilation, xylulose monophosphate pathway (module M00344, partly present)
1. Formaldehyde => Glycerone. Reaction R01440. No gene is listed for this step.
2. Glycerone => Glycerone phosphate. Reaction R01011. No gene is listed for this step.
3. Glycerone phosphate <=> D-Fructose 1,6-bisphosphate. D-Fructose 1,6-bisphosphate <=> Glycerone phosphate + D-Glyceraldehyde 3-phosphate (R01068, EC 4.1.2.13). Catalysed by fructose-bisphosphate aldolase, class II: MP3633_3665.
4. D-Fructose 1,6-bisphosphate => D-Fructose 6-phosphate. D-Fructose 1,6-bisphosphate + H2O <=> D-Fructose 6-phosphate + Orthophosphate (R00762, EC 3.1.3.11). Catalysed by fructose-1,6-bisphosphatase I: MP3633_3538.

## Further reactions
Acetate <=> Acetyl phosphate. ATP + Acetate <=> ADP + Acetyl phosphate (R00315, EC 2.7.2.1). Catalysed by acetate kinase: MP3633_2065.
Acetyl phosphate <=> Acetyl-CoA. Acetyl-CoA + Orthophosphate <=> CoA + Acetyl phosphate (R00230, EC 2.3.1.8). Catalysed by phosphate acetyltransferase: MP3633_2066.
Acetate <=> Acetyl-CoA. ATP + Acetate + CoA <=> AMP + Diphosphate + Acetyl-CoA (R00235, EC 6.2.1.1). Catalysed by acetyl-CoA synthetase: MP3633_1223.
L-Serine => 5,10-Methylenetetrahydromethanopterin. L-Serine + 5,6,7,8-Tetrahydromethanopterin <=> 5,10-Methylenetetrahydromethanopterin + Glycine + H2O (R09099, EC 2.1.2.1). Catalysed by glycine hydroxymethyltransferase: glyA.
2-Phospho-D-glycerate <=> 3-Phospho-D-glycerate (R01518, EC 5.4.2.11, 5.4.2.12). Catalysed by 2,3-bisphosphoglycerate-dependent phosphoglycerate mutase: MP3633_0139; 2,3-bisphosphoglycerate-independent phosphoglycerate mutase: gpmI (MP3633_3310).
Phosphoenolpyruvate => Enolpyruvoyl-2-diphospho-5'-guanosine. Phosphoenolpyruvate + GTP <=> Enolpyruvoyl-2-diphospho-5'-guanosine + Diphosphate (R12646, EC 2.7.7.105). Catalysed by 2-phospho-L-lactate/phosphoenolpyruvate guanylyltransferase: cofC.
Enolpyruvoyl-2-diphospho-5'-guanosine + 7,8-Didemethyl-8-hydroxy-5-deazariboflavin => Dehydro coenzyme F420-0. Enolpyruvoyl-2-diphospho-5'-guanosine + 7,8-Didemethyl-8-hydroxy-5-deazariboflavin <=> GMP + Dehydro coenzyme F420-0 (R12648, EC 2.7.8.28). Catalysed by LPPG:FO 2-phospho-L-lactate transferase: cofD.
Pyruvate => Phosphoenolpyruvate. ATP + Pyruvate + H2O <=> AMP + Phosphoenolpyruvate + Orthophosphate (R00199, EC 2.7.9.2). Catalysed by pyruvate, water dikinase: MP3633_2633.
Formaldehyde => Formate. Formaldehyde + NAD+ + H2O <=> Formate + NADH + H+ (R00604, EC 1.2.1.46). Catalysed by glutathione-independent formaldehyde dehydrogenase: MP3633_1176.
S-(Hydroxymethyl)glutathione => S-Formylglutathione. S-(Hydroxymethyl)glutathione + NAD+ <=> S-Formylglutathione + NADH + H+ (R06983, EC 1.1.1.284). Catalysed by S-(hydroxymethyl)glutathione dehydrogenase / alcohol dehydrogenase: MP3633_0573.
S-Formylglutathione => Formate. S-Formylglutathione + H2O <=> Formate + Glutathione (R00527, EC 3.1.2.12). Catalysed by S-formylglutathione hydrolase: MP3633_0574.

## Compounds on the reference map, across all species
CO2; Pyruvate; Acetyl-CoA; Acetate; Oxaloacetate; Glycine; Glyoxylate; Formate; L-Serine; Formaldehyde; Phosphoenolpyruvate; L-Tyrosine; D-Fructose 6-phosphate; Tetrahydrofolate; Glycerone phosphate; D-Glyceraldehyde 3-phosphate; Methanol; 5,10-Methylenetetrahydrofolate; (S)-Malate; Hydroxypyruvate; Glycerone; 3-Phospho-D-glycerate; D-Ribulose 5-phosphate; Methylamine; Acetyl phosphate; D-Xylulose 5-phosphate; CO; D-Glycerate; 2-Oxoadipate; D-Fructose 1,6-bisphosphate; Tyramine; Dimethylamine; Trimethylamine; Sulfoacetaldehyde; 2-Phospho-D-glycerate; Methanofuran; Coenzyme F420; Formylmethanofuran; O-Phospho-L-serine; S-Formylglutathione; N-Methyl-L-glutamate; Reduced coenzyme F420; Trimethylamine N-oxide; 5,6,7,8-Tetrahydromethanopterin; 5-Formyl-5,6,7,8-tetrahydromethanopterin; Methane; 3-Phosphonooxypyruvate; Coenzyme M; 2-(Methylthio)ethanesulfonate; 5,10-Methenyltetrahydromethanopterin; L-Malyl-CoA; 5,10-Methylenetetrahydromethanopterin; 5-Methyl-5,6,7,8-tetrahydromethanopterin; Coenzyme B; 5-Amino-6-(1-D-ribitylamino)uracil; Coenzyme M 7-mercaptoheptanoylthreonine-phosphate heterodisulfide; 3-Sulfopyruvate; D-arabino-Hex-3-ulose 6-phosphate; (2R)-O-Phospho-3-sulfolactate; (2R)-3-Sulfolactate; S-(Hydroxymethyl)glutathione; (R)-(Homo)2-citrate; 2-Oxopimelate; 2-Oxosuberate; 7-Oxoheptanoic acid; 7-Mercaptoheptanoic acid; 7-Mercaptoheptanoylthreonine; (-)-threo-Iso(homo)2-citrate; (R)-(Homo)3-citrate; (-)-threo-Iso(homo)3-citrate; 5-Methyl-H4SPT; Tetrahydrosarcinapterin; Coenzyme F420-3; Coenzyme F420-1; Coenzyme F420-0; 7,8-Didemethyl-8-hydroxy-5-deazariboflavin; (2S)-Lactyl-2-diphospho-5'-guanosine; (2S)-2-Phospholactate; cis-(Homo)2-aconitate; cis-(Homo)3-aconitate; gamma-Glutamyltyramine; (5-Formylfuran-3-yl)methyl phosphate; [5-(Aminomethyl)furan-3-yl]methyl phosphate; [5-(Aminomethyl)furan-3-yl]methyl diphosphate; (4-{4-[2-(gamma-L-Glutamylamino)ethyl]phenoxymethyl}furan-2-yl)methanamine; 5-Amino-5-(4-hydroxybenzyl)-6-(D-ribitylimino)-5,6-dihydrouracil; Dehydro coenzyme F420-0; Enolpyruvoyl-2-diphospho-5'-guanosine

## Modules complete in this genome
Serine biosynthesis, glycerate-3P => serine (M00020)

## Related pathways
Glycolysis / Gluconeogenesis; Pentose phosphate pathway; Glycine, serine and threonine metabolism; Lysine biosynthesis; Glyoxylate and dicarboxylate metabolism; Other carbon fixation pathways; Riboflavin metabolism; Folate biosynthesis; Nitrogen metabolism; Sulfur metabolism
